Organism: Colletotrichum nymphaeae SA-01. Proteins placed by automatic annotation (unreviewed entries).

Sub-pathway: L-ornithine and urea from L-arginine
Step 1 of 1: arginase (EC 3.5.3.1). Genes: CNYM01_01255 (A0A135UMK3)
  L-arginine + H2O = urea + L-ornithine [RHEA:20569]

Pathway: urea cycle (nitrogen metabolism) in Colletotrichum nymphaeae SA-01.
